A KEGG organism pathway
Organism: Thalassobaculum sp. OXR-137 (Prokaryotes > Bacteria > Alphaproteobacteria > Thalassobaculum)
The steps and any description are KEGG's general ones. This genome's genes are matched to them by orthology.

[Reaction sequence 1]
Step 1: Acetyl-CoA + Oxaloacetate <=> Citrate. Citrate + CoA <=> Acetyl-CoA + H2O + Oxaloacetate (R00351, EC 2.3.3.1). Catalysed by citrate synthase: T8K17_15260, T8K17_16605.
Step 2: Citrate <=> cis-Aconitate. Citrate <=> cis-Aconitate + H2O (R01325, EC 4.2.1.3). Catalysed by aconitate hydratase: acnA (T8K17_07600).
Step 3: cis-Aconitate <=> Isocitrate. Isocitrate <=> cis-Aconitate + H2O (R01900, EC 4.2.1.3). Catalysed by aconitate hydratase: acnA.
Step 4: Isocitrate => Glyoxylate. Isocitrate <=> Succinate + Glyoxylate (R00479, EC 4.1.3.1). Catalysed by isocitrate/methylisocitrate lyase: aceA (T8K17_03865).
Step 5: Acetyl-CoA + Glyoxylate <=> (S)-Malate. (S)-Malate + CoA <=> Acetyl-CoA + H2O + Glyoxylate (R00472, EC 2.3.3.9). Catalysed by malate synthase: T8K17_00820.
Step 6: (S)-Malate <=> Oxaloacetate. (S)-Malate + NAD+ <=> Oxaloacetate + NADH + H+ (R00342, EC 1.1.1.37). Catalysed by malate dehydrogenase: mdh (T8K17_04625).

[Reaction sequence 2]
Step 1: Propanoyl-CoA => (S)-Methylmalonyl-CoA. ATP + Propanoyl-CoA + HCO3- <=> ADP + Orthophosphate + (S)-Methylmalonyl-CoA (R01859, EC 6.4.1.3). Catalysed by propionyl-CoA carboxylase alpha subunit: T8K17_24555; propionyl-CoA carboxylase beta subunit: T8K17_24560.
Step 2: (S)-Methylmalonyl-CoA => (R)-Methylmalonyl-CoA. (R)-Methylmalonyl-CoA <=> (S)-Methylmalonyl-CoA (R02765, EC 5.1.99.1). Catalysed by methylmalonyl-CoA/ethylmalonyl-CoA epimerase: mce (T8K17_18845).
Step 3: (R)-Methylmalonyl-CoA <=> Succinyl-CoA (R00833, EC 5.4.99.2). Catalysed by methylmalonyl-CoA mutase: T8K17_10855, scpA (T8K17_10860).

[Reaction sequence 3 (genes listed for only part of it)]
Step 1: D-Ribulose 1,5-bisphosphate => 2-Phosphoglycolate + 3-Phospho-D-glycerate. Reaction R03140. No gene is listed for this step.
Step 2: 2-Phosphoglycolate => Glycolate. 2-Phosphoglycolate + H2O <=> Glycolate + Orthophosphate (R01334, EC 3.1.3.18). Catalysed by phosphoglycolate phosphatase: T8K17_24575, T8K17_14265, T8K17_18290, T8K17_22250.
Step 3: Glycolate + Oxygen <=> Glyoxylate + Hydrogen peroxide (R00475, EC 1.1.3.15). Catalysed by glycolate dehydrogenase FAD-linked subunit: T8K17_23810; glycolate dehydrogenase FAD-binding subunit: T8K17_23805; glycolate dehydrogenase iron-sulfur subunit: glcF (T8K17_23800).
Step 4: Hydrogen peroxide => Oxygen. 2 Hydrogen peroxide <=> Oxygen + 2 H2O (R00009, EC 1.11.1.6). Catalysed by catalase: T8K17_09895.
Step 5: From the product of step 3: Glyoxylate + L-Glutamate => 2-Oxoglutarate + Glycine. Glycine + 2-Oxoglutarate <=> Glyoxylate + L-Glutamate (R00372, EC 2.6.1.44). Catalysed by alanine-glyoxylate transaminase / serine-glyoxylate transaminase / serine-pyruvate transaminase: T8K17_03965, T8K17_06565, T8K17_10055.
  Alternative to step 5: Glyoxylate => Glycine. L-Alanine + Glyoxylate <=> Pyruvate + Glycine (R00369, EC 2.6.1.44). Catalysed by alanine-glyoxylate transaminase / serine-glyoxylate transaminase / serine-pyruvate transaminase: T8K17_03965, T8K17_06565, T8K17_10055.
Step 6: Glycine => L-Serine. 5,10-Methylenetetrahydrofolate + Glycine + H2O <=> Tetrahydrofolate + L-Serine (R00945, EC 2.1.2.1). Catalysed by glycine hydroxymethyltransferase: T8K17_04150, glyA (T8K17_18810).
Step 7: L-Serine + Glyoxylate <=> Hydroxypyruvate + Glycine (R00588, EC 2.6.1.45). Catalysed by alanine-glyoxylate transaminase / serine-glyoxylate transaminase / serine-pyruvate transaminase: T8K17_03965, T8K17_06565, T8K17_10055.
Step 8: Hydroxypyruvate => D-Glycerate. D-Glycerate + NAD+ <=> Hydroxypyruvate + NADH + H+ (R01388, EC 1.1.1.26, 1.1.1.81). Catalysed by glyoxylate reductase: T8K17_03595; glyoxylate/hydroxypyruvate reductase: T8K17_08145, T8K17_08150. Alternatively: D-Glycerate + NADP+ <=> Hydroxypyruvate + NADPH + H+ (R01392, EC 1.1.1.79, 1.1.1.81). Catalysed by glyoxylate/hydroxypyruvate reductase: T8K17_08145, T8K17_08150.
Step 9: D-Glycerate => 3-Phospho-D-glycerate. Reaction R01514. No gene is listed for this step.
Step 10: From the product of step 7: Glycine => Ammonia. Glycine + Tetrahydrofolate + NAD+ <=> 5,10-Methylenetetrahydrofolate + Ammonia + CO2 + NADH + H+ (R01221, EC 1.4.1.27). Catalysed by glycine cleavage system P protein (glycine dehydrogenase): gcvP (T8K17_01530); dihydrolipoyl dehydrogenase: lpdA (T8K17_04650), lpdA (T8K17_18605), lpdA (T8K17_21075); glycine cleavage system T protein (aminomethyltransferase): gcvT (T8K17_01520); glycine cleavage system H protein: gcvH (T8K17_01525).

[Reaction sequence 4 (genes listed for only part of it)]
Step 1: Acetyl-CoA => Acetoacetyl-CoA. 2 Acetyl-CoA <=> CoA + Acetoacetyl-CoA (R00238, EC 2.3.1.16, 2.3.1.9). Catalysed by acetyl-CoA C-acetyltransferase: T8K17_00765, T8K17_02290, T8K17_10010, T8K17_20015.
Step 2: Acetoacetyl-CoA => (R)-3-Hydroxybutanoyl-CoA. (R)-3-Hydroxybutanoyl-CoA + NADP+ <=> Acetoacetyl-CoA + NADPH + H+ (R01977, EC 1.1.1.36). Catalysed by acetoacetyl-CoA reductase: phbB (T8K17_02295).
Step 3: (R)-3-Hydroxybutanoyl-CoA => Crotonoyl-CoA. (R)-3-Hydroxybutanoyl-CoA <=> Crotonoyl-CoA + H2O (R03027, EC 4.2.1.55). Catalysed by 3-hydroxybutyryl-CoA dehydratase: T8K17_05810.
Step 4: Crotonoyl-CoA => (2S)-Ethylmalonyl-CoA. Reaction R09291. No gene is listed for this step.
Step 5: (2S)-Ethylmalonyl-CoA <=> (2R)-Ethylmalonyl-CoA (R09979, EC 5.1.99.1). Catalysed by methylmalonyl-CoA/ethylmalonyl-CoA epimerase: mce.
Step 6: (2R)-Ethylmalonyl-CoA => (2S)-Methylsuccinyl-CoA. Reaction R09292. No gene is listed for this step.
Step 7: (2S)-Methylsuccinyl-CoA => 2-Methylfumaryl-CoA. (2S)-Methylsuccinyl-CoA + Electron-transferring flavoprotein <=> 2-Methylfumaryl-CoA + Reduced electron-transferring flavoprotein (R09293, EC 1.3.8.12). Catalysed by (2S)-methylsuccinyl-CoA dehydrogenase: T8K17_03760.
Step 8: 2-Methylfumaryl-CoA => L-erythro-3-Methylmalyl-CoA. Reaction R05076. No gene is listed for this step.
Step 9: L-erythro-3-Methylmalyl-CoA => Propanoyl-CoA + Glyoxylate. Reaction R00934. No gene is listed for this step.
Step 10: Glyoxylate <=> L-Malyl-CoA. Reaction R00473. No gene is listed for this step.
Step 11: L-Malyl-CoA => (S)-Malate. Reaction R10612. No gene is listed for this step.
Step 12: From the product of step 9: Propanoyl-CoA => (S)-Methylmalonyl-CoA. Reaction R01859 (T8K17_24555, T8K17_24560), as in step 1 of reaction sequence 2.
Step 13: (S)-Methylmalonyl-CoA => (R)-Methylmalonyl-CoA. Reaction R02765 (mce), as in step 2 of reaction sequence 2.
Step 14: (R)-Methylmalonyl-CoA => Succinyl-CoA. Reaction R00833 (T8K17_10855, scpA), as in step 3 of reaction sequence 2.

[Further reactions]
  Formate <=> CO2. Formate + NAD+ <=> H+ + CO2 + NADH (R00519, EC 1.17.1.9). Catalysed by formate dehydrogenase major subunit: fdhF (T8K17_20205); formate dehydrogenase iron-sulfur subunit: T8K17_20210; formate dehydrogenase subunit delta: T8K17_20195; formate dehydrogenase subunit gamma: T8K17_20215.
  Glycolate <=> Glyoxylate. Glycolate + NADP+ <=> Glyoxylate + NADPH + H+ (R00465, EC 1.1.1.79). Catalysed by glyoxylate/hydroxypyruvate reductase: T8K17_08145, T8K17_08150.
  Glycolate => Glyoxylate. Glycolate + Acceptor <=> Glyoxylate + Reduced acceptor (R00476, EC 1.1.99.14). Catalysed by glycolate dehydrogenase FAD-linked subunit: T8K17_23810; glycolate dehydrogenase FAD-binding subunit: T8K17_23805; glycolate dehydrogenase iron-sulfur subunit: glcF.
  Glycolate <=> Glyoxylate. Glycolate + NAD+ <=> Glyoxylate + NADH + H+ (R00717, EC 1.1.1.26). Catalysed by glyoxylate reductase: T8K17_03595.
  L-Glutamate => L-Glutamine. ATP + L-Glutamate + Ammonia <=> ADP + Orthophosphate + L-Glutamine (R00253, EC 6.3.1.2). Catalysed by glutamine synthetase: T8K17_10065, glnA (T8K17_17100), T8K17_22145, T8K17_22160.
  D-Glycerate => 2-Phospho-D-glycerate. D-Glycerate + ATP <=> 2-Phospho-D-glycerate + ADP (R08572, EC 2.7.1.165). Catalysed by glycerate 2-kinase: T8K17_10000.
  Acetate => Acetyl-CoA. ATP + Acetate + CoA <=> AMP + Diphosphate + Acetyl-CoA (R00235, EC 6.2.1.1). Catalysed by acetyl-CoA synthetase: T8K17_07385, T8K17_09065, acs (T8K17_12200).
  4-Hydroxy-2-oxoglutarate <=> Pyruvate + Glyoxylate (R00470, EC 4.1.3.42). Catalysed by 2-dehydro-3-deoxyphosphogluconate aldolase / (4S)-4-hydroxy-2-oxoglutarate aldolase: eda (T8K17_03840).
  N-Formylderivatives => Formate. L-Formylkynurenine + H2O <=> Formate + L-Kynurenine (R01959, EC 3.5.1.9). Catalysed by arylformamidase: T8K17_04810.
  meso-Tartaric acid <=> 2-Hydroxy-3-oxosuccinate. meso-Tartaric acid + NAD+ <=> 2-Hydroxy-3-oxosuccinate + NADH + H+ (R02545, EC 1.1.1.93). Catalysed by tartrate dehydrogenase/decarboxylase / D-malate dehydrogenase: T8K17_02900, T8K17_10620.
  (R,R)-Tartaric acid <=> 2-Hydroxy-3-oxosuccinate. (R,R)-Tartaric acid + NAD+ <=> 2-Hydroxy-3-oxosuccinate + NADH + H+ (R06180, EC 1.1.1.93). Catalysed by tartrate dehydrogenase/decarboxylase / D-malate dehydrogenase: T8K17_02900, T8K17_10620.

[Compounds on the reference map, across all species]
Oxygen; CO2; Ammonia; Pyruvate; Acetyl-CoA; L-Glutamate; 2-Oxoglutarate; Hydrogen peroxide; Acetate; Oxaloacetate; Glycine; Succinate; Glyoxylate; Formate; L-Glutamine; L-Serine; Succinyl-CoA; Propanoyl-CoA; Glycerone phosphate; Butanoyl-CoA; (S)-Malate; Citrate; Glycolate; Hydroxypyruvate; 3-Phospho-D-glycerate; Oxalate; D-Glycerate; Glycolaldehyde; Isocitrate; Oxalyl-CoA; Acetoacetyl-CoA; cis-Aconitate; meso-Tartaric acid; 2-Phospho-D-glycerate; (S)-Methylmalonyl-CoA; Formyl-CoA; Crotonoyl-CoA; Pentanoyl-CoA; (R,R)-Tartaric acid; Dihydroxyfumarate; 2-Phosphoglycolate; 4-Hydroxy-2-oxoglutarate; 2-Hydroxy-3-oxopropanoate; D-Ribulose 1,5-bisphosphate; (R)-Methylmalonyl-CoA; Ethylene glycol; Mesaconate; 3-Ethylmalate; 3-Oxalomalate; 3-Propylmalate; Formyl phosphate; 2-Hydroxy-3-oxoadipate; 2-Hydroxy-3-oxosuccinate; trans-2,3-Epoxysuccinate; (R)-3-Hydroxybutanoyl-CoA; L-threo-3-Methylaspartate; L-Malyl-CoA; L-erythro-3-Methylmalyl-CoA; 2-Methylfumaryl-CoA; N-Formylderivatives; (2S)-Ethylmalonyl-CoA; (2S)-Methylsuccinyl-CoA; (2R)-Ethylmalonyl-CoA; D-Ribulose 1-phosphate

This pathway is Glyoxylate and dicarboxylate metabolism - Thalassobaculum sp. OXR-137.
KEGG pathway thar00630
Class: Metabolism > Carbohydrate metabolism

[Modules complete in this genome]
  Glyoxylate cycle (M00012)
  Propanoyl-CoA metabolism, propanoyl-CoA => succinyl-CoA (M00741)
  Glycine cleavage system (M00621)

[Related pathways]
  Glycolysis / Gluconeogenesis; Citrate cycle (TCA cycle); Pentose phosphate pathway; Ascorbate and aldarate metabolism; Fatty acid degradation; Purine metabolism; Alanine, aspartate and glutamate metabolism; Glycine, serine and threonine metabolism; Pyruvate metabolism; Carbon fixation by Calvin cycle; Vitamin B6 metabolism; Nitrogen metabolism
